Myo-inositol biosynthesis in Halobacillus trueperi

Class: Polyol metabolism. Proteins placed by automatic annotation (unreviewed entries).

Sub-pathway: myo-inositol from D-glucose 6-phosphate
Step 2 of 2: inositol-phosphate phosphatase (EC 3.1.3.25). Genes: DYE48_18285 (A0A3E0J1D3)
  a myo-inositol phosphate + H2O = myo-inositol + phosphate [RHEA:24056]
